Organism: Rhizobium pisi. Proteins placed by automatic annotation (unreviewed entries).

Sub-pathway: L-valine from pyruvate
Step 1 of 4: acetolactate synthase (EC 2.2.1.6). Genes: FHS26_001040 (A0A3R9CNG7), FHS26_006614 (A0A427M831), FHS26_001039 (A0A427N601)
  2 pyruvate + H(+) = (2S)-2-acetolactate + CO2 [RHEA:25249]
Step 2 of 4: ketol-acid reductoisomerase (NADP(+)) (EC 1.1.1.86); ketol-acid reductoisomerase [NAD(P)(+)] (EC 1.1.1.383). Genes: ilvC (FHS26_000995, A0A3R9B0W2)
  (2R)-2,3-dihydroxy-3-methylbutanoate + NADP(+) = (2S)-2-acetolactate + NADPH + H(+) [RHEA:22068]
  (2R,3R)-2,3-dihydroxy-3-methylpentanoate + NADP(+) = (S)-2-ethyl-2-hydroxy-3-oxobutanoate + NADPH + H(+) [RHEA:13493]
Step 3 of 4: dihydroxy-acid dehydratase (EC 4.2.1.9). Genes: ilvD (FHS26_006682, A0A427M6L1)
  (2R)-2,3-dihydroxy-3-methylbutanoate = 3-methyl-2-oxobutanoate + H2O [RHEA:24809]
  (2R,3R)-2,3-dihydroxy-3-methylpentanoate = (S)-3-methyl-2-oxopentanoate + H2O [RHEA:27694]
Step 4 of 4: branched-chain-amino-acid transaminase (EC 2.6.1.42). Genes: FHS26_000984 (A0A427N670)
  L-isoleucine + 2-oxoglutarate = (S)-3-methyl-2-oxopentanoate + L-glutamate [RHEA:24801]
  L-leucine + 2-oxoglutarate = 4-methyl-2-oxopentanoate + L-glutamate [RHEA:18321]
  L-valine + 2-oxoglutarate = 3-methyl-2-oxobutanoate + L-glutamate [RHEA:24813]

Pathway: L-valine biosynthesis (amino-acid biosynthesis) in Rhizobium pisi.
